Purine catabolism in Aeromonas bestiarum
Subsystem of Aeromonas_bestiarum_S9_bc9_testmultiplegenomes (TheMEMOLab/SalmonMicrobialGenomeAtlas_SMGA), a genome-scale metabolic model of Aeromonas bestiarum. It holds 12 reactions and 18 genes.

1. Adenosine Deaminase (ADA), EC 3.5.4.4
   Adenosine + H2O + H+ -> Inosine + Ammonium  (cytosol)
   Genes: Aeromonas_bestiarum_S9_bc9__testmultiplegenomes.RAST.CDS.898 or Aeromonas_bestiarum_S9_bc9__testmultiplegenomes.RAST.CDS.3431

2. Purine-Nucleoside Phosphorylase (Inosine) (PUNP5), EC 2.4.2.1, 2.4.2.15
   Inosine + phosphate <-> Hypoxanthine + alpha-D-Ribose 1-phosphate  (cytosol)
   Genes: Aeromonas_bestiarum_S9_bc9__testmultiplegenomes.RAST.CDS.469 or Aeromonas_bestiarum_S9_bc9__testmultiplegenomes.RAST.CDS.4301

3. Purine-Nucleoside Phosphorylase (Deoxyinosine) (PUNP6), EC 2.4.2.1, 2.4.2.4
   Deoxyinosine + phosphate <-> 2-Deoxy-D-ribose 1-phosphate + Hypoxanthine  (cytosol)
   Genes: Aeromonas_bestiarum_S9_bc9__testmultiplegenomes.RAST.CDS.4301 or Aeromonas_bestiarum_S9_bc9__testmultiplegenomes.RAST.CDS.469

4. Purine-Nucleoside Phosphorylase (Deoxyadenosine) (PUNP2), EC 2.4.2.1
   2-deoxyadenosine + phosphate <-> 2-Deoxy-D-ribose 1-phosphate + Adenine  (cytosol)
   Genes: Aeromonas_bestiarum_S9_bc9__testmultiplegenomes.RAST.CDS.469 or Aeromonas_bestiarum_S9_bc9__testmultiplegenomes.RAST.CDS.4301

5. Purine-Nucleoside Phosphorylase (Deoxyguanosine) (PUNP4), EC 2.4.2.1, 2.4.2.4
   Deoxyguanosine + phosphate <-> 2-Deoxy-D-ribose 1-phosphate + Guanine  (cytosol)
   Genes: Aeromonas_bestiarum_S9_bc9__testmultiplegenomes.RAST.CDS.4301 or Aeromonas_bestiarum_S9_bc9__testmultiplegenomes.RAST.CDS.469

6. Guanine Deaminase (GUAD), EC 3.5.4.3
   Guanine + H2O + H+ -> Ammonium + Xanthine  (cytosol)
   Genes: Aeromonas_bestiarum_S9_bc9__testmultiplegenomes.RAST.CDS.1445 or Aeromonas_bestiarum_S9_bc9__testmultiplegenomes.RAST.CDS.1913

7. xanthine phosphoribosyltransferase (XPPT), EC 2.4.2.22, 2.4.2.8
   5-Phospho-alpha-D-ribose 1-diphosphate + Xanthine -> Diphosphate + Xanthosine 5-phosphate  (cytosol)
   Genes: Aeromonas_bestiarum_S9_bc9__testmultiplegenomes.RAST.CDS.56

8. Xanthine:NAD+ Oxidoreductase (r0502)
   H2O + NAD+ + Xanthine -> H+ + NADH + Urate  (cytosol)
   Genes: Aeromonas_bestiarum_S9_bc9__testmultiplegenomes.RAST.CDS.1442 and Aeromonas_bestiarum_S9_bc9__testmultiplegenomes.RAST.CDS.1443 and Aeromonas_bestiarum_S9_bc9__testmultiplegenomes.RAST.CDS.1441

9. Purine-Nucleoside Phosphorylase (Guanosine) (PUNP3), EC 2.4.2.1, 2.4.2.15
   Guanosine + phosphate <-> Guanine + alpha-D-Ribose 1-phosphate  (cytosol)
   Genes: Aeromonas_bestiarum_S9_bc9__testmultiplegenomes.RAST.CDS.4301 or Aeromonas_bestiarum_S9_bc9__testmultiplegenomes.RAST.CDS.469

10. Ap5A hydrolase (AP5AH), EC 3.6.1.61
   P1,P5-Bis(5-adenosyl) pentaphosphate + H2O -> ADP + ATP + 2 H+  (cytosol)
   Genes: Aeromonas_bestiarum_S9_bc9__testmultiplegenomes.RAST.CDS.2724

11. 5-Nucleotidase (IMP) (NTD11), EC 3.1.3.5, 3.1.3.99
   H2O + IMP -> Inosine + phosphate  (cytosol)
   Genes: Aeromonas_bestiarum_S9_bc9__testmultiplegenomes.RAST.CDS.2840 or (Aeromonas_bestiarum_S9_bc9__testmultiplegenomes.RAST.CDS.322 or Aeromonas_bestiarum_S9_bc9__testmultiplegenomes.RAST.CDS.1099 or Aeromonas_bestiarum_S9_bc9__testmultiplegenomes.RAST.CDS.2655) or (Aeromonas_bestiarum_S9_bc9__testmultiplegenomes.RAST.CDS.2840 or Aeromonas_bestiarum_S9_bc9__testmultiplegenomes.RAST.CDS.3686 or Aeromonas_bestiarum_S9_bc9__testmultiplegenomes.RAST.CDS.649)

12. Guanosine 5-Triphosphate Pyrophosphohydrolase (r0119)
   GTP + H2O -> GMP + H+ + Diphosphate  (cytosol)
   Genes: Aeromonas_bestiarum_S9_bc9__testmultiplegenomes.RAST.CDS.2847

Genes: Aeromonas_bestiarum_S9_bc9__testmultiplegenomes.RAST.CDS.898, Aeromonas_bestiarum_S9_bc9__testmultiplegenomes.RAST.CDS.3431, Aeromonas_bestiarum_S9_bc9__testmultiplegenomes.RAST.CDS.2724, Aeromonas_bestiarum_S9_bc9__testmultiplegenomes.RAST.CDS.1445, Aeromonas_bestiarum_S9_bc9__testmultiplegenomes.RAST.CDS.1913, Aeromonas_bestiarum_S9_bc9__testmultiplegenomes.RAST.CDS.2840, Aeromonas_bestiarum_S9_bc9__testmultiplegenomes.RAST.CDS.322, Aeromonas_bestiarum_S9_bc9__testmultiplegenomes.RAST.CDS.1099, Aeromonas_bestiarum_S9_bc9__testmultiplegenomes.RAST.CDS.2655, Aeromonas_bestiarum_S9_bc9__testmultiplegenomes.RAST.CDS.3686, Aeromonas_bestiarum_S9_bc9__testmultiplegenomes.RAST.CDS.649, Aeromonas_bestiarum_S9_bc9__testmultiplegenomes.RAST.CDS.469, Aeromonas_bestiarum_S9_bc9__testmultiplegenomes.RAST.CDS.4301, Aeromonas_bestiarum_S9_bc9__testmultiplegenomes.RAST.CDS.56, Aeromonas_bestiarum_S9_bc9__testmultiplegenomes.RAST.CDS.2847, Aeromonas_bestiarum_S9_bc9__testmultiplegenomes.RAST.CDS.1442, Aeromonas_bestiarum_S9_bc9__testmultiplegenomes.RAST.CDS.1443, Aeromonas_bestiarum_S9_bc9__testmultiplegenomes.RAST.CDS.1441